One subsystem of EMBL GEMs Rhodopirellula sallentina SM41, a genome-scale metabolic model of Rhodopirellula sallentina SM41: 10 reactions and 11 genes.
The model file names no subsystems; reactions are grouped by the subsystem or pathway that their identifiers have in BiGG, VMH, KEGG or MetaCyc, so a group may be only a fragment of its pathway.

reaction | equation | compartment | EC | gene rule | PMID
D-serine dehydrogenase | NADP+ + D-Serine <-> 2-Aminomalonate semialdehyde + H+ + NADPH | cytosol | - | WP_008679348.1 | -
L-serine dehydrogenase | NADP+ + L-Serine <-> 2-Aminomalonate semialdehyde + H+ + NADPH | cytosol | 1.1.1.276 | WP_008679348.1 | -
Glycerate kinase | ATP + (R)-Glycerate -> D-Glycerate 2-phosphate + ADP + H+ | cytosol | 2.7.1.31 | WP_008680920.1 | -
Phosphoglycerate dehydrogenase | 3-Phospho-D-glycerate + NAD+ -> 3-Phosphohydroxypyruvate + H+ + NADH | cytosol | 1.1.1.95 | WP_044301080.1 | -
Phosphoserine transaminase | 3-Phosphohydroxypyruvate + L-Glutamate -> 2-Oxoglutarate + O-Phospho-L-serine | cytosol | 2.6.1.52 | WP_081613687.1 | -
Phosphoserine phosphatase (L-serine) | H2O + O-Phospho-L-serine -> Phosphate + L-Serine | cytosol | 3.1.3.3 | WP_008688730.1 | -
Glycine hydroxymethyltransferase, reversible | L-Serine + 5,6,7,8-Tetrahydrofolate <-> Glycine + H2O + 5,10-Methylenetetrahydrofolate | cytosol | 2.1.2.1 | WP_008686220.1 | -
Glycine C-acetyltransferase | Acetyl-CoA + Glycine <-> L-2-Amino-3-oxobutanoate + CoA | cytosol | 2.3.1.37 | WP_008684144.1 or WP_044302918.1 | -
L-serine deaminase | L-Serine -> Ammonium + Pyruvate | cytosol | 4.3.1.19 | WP_008682350.1 or WP_008686224.1 | -
L-threonine dehydrogenase | NAD+ + L-Threonine -> L-2-Amino-3-oxobutanoate + H+ + NADH | cytosol | 1.1.1.103 | WP_008684142.1 | -

Genes: WP_008679348.1, WP_008686220.1, WP_008684144.1, WP_044302918.1, WP_008680920.1, WP_044301080.1, WP_081613687.1, WP_008688730.1, WP_008682350.1, WP_008686224.1, WP_008684142.1

Subsystem: Glycine and Serine Metabolism